Inositol phosphate metabolism - Halapricum salinum
KEGG pathway hsn00562
Organism: Halapricum salinum (Prokaryotes > Archaea > Methanobacteriota > Halapricum)
Genes are placed on KEGG's reference pathway by orthology. The organism may not use every step.
Class: Metabolism > Carbohydrate metabolism

[Reactions]
1D-myo-Inositol 3-phosphate => myo-Inositol. 1D-myo-Inositol 3-phosphate + H2O <=> myo-Inositol + Orthophosphate (R01187, EC 3.1.3.25). Catalysed by myo-inositol-1(or 4)-monophosphatase: DV733_14770, DV733_12100.
Inositol 1-phosphate => myo-Inositol. Inositol 1-phosphate + H2O <=> myo-Inositol + Orthophosphate (R01185, EC 3.1.3.25). Catalysed by myo-inositol-1(or 4)-monophosphatase: DV733_14770, DV733_12100.
Glycerone phosphate => D-Glyceraldehyde 3-phosphate. D-Glyceraldehyde 3-phosphate <=> Glycerone phosphate (R01015, EC 5.3.1.1). Catalysed by triosephosphate isomerase (TIM): tpiA (DV733_00605).
myo-Inositol 4-phosphate => myo-Inositol. myo-Inositol 4-phosphate + H2O <=> myo-Inositol + Orthophosphate (R01186, EC 3.1.3.25). Catalysed by myo-inositol-1(or 4)-monophosphatase: DV733_14770, DV733_12100.
